Organism: Davidia involucrata
Source: MapMan bin assignment (PLAZA 5.0)

Genes assigned to this bin (1):
- Dinv26904

MapMan bin: RNA processing > organelle machinery > pre-mRNA splicing > plastidial RNA splicing > group-II intron splicing > ribonuclease (RNC1)
Identifier: 16.11.4.1.1.2
Parent bin: RNA processing > organelle machinery > pre-mRNA splicing > plastidial RNA splicing > group-II intron splicing
